Protein glycosylation in Jatropha curcas

Class: Protein modification. Proteins placed by automatic annotation (unreviewed entries).

Member: alpha-1,3-mannosyl-glycoprotein 2-beta-N-acetylglucosaminyltransferase (EC 2.4.1.101). Genes: JCGZ_07894 (A0A067KKB0)
  N(4)-(alpha-D-Man-(1->3)-[alpha-D-Man-(1->3)-[alpha-D-Man-(1->6)]-alpha-D-Man-(1->6)]-beta-D-Man-(1->4)-beta-D-GlcNAc-(1->4)-beta-D-GlcNAc)-L-asparaginyl-[protein] (N-glucan mannose isomer 5A1,2) + UDP-N-acetyl-alpha-D-glucosamine = N(4)-{beta-D-GlcNAc-(1->2)-alpha-D-Man-(1->3)-[alpha-D-Man-(1->3)-[alpha-D-Man-(1->6)]-alpha-D-Man-(1->6)]-beta-D-Man-(1->4)-beta-D-GlcNAc-(1->4)-beta-D-GlcNAc}-L-asparaginyl-[protein] + UDP + H(+) [RHEA:11456]
Member: alpha-1,6-mannosyl-glycoprotein 2-beta-N-acetylglucosaminyltransferase (EC 2.4.1.143). Genes: JCGZ_18497 (A0A067K4F3)
  an N(4)-{beta-D-GlcNAc-(1->2)-alpha-D-Man-(1->3)-[alpha-D-Man-(1->6)]-beta-D-Man-(1->4)-beta-D-GlcNAc-(1->4)-beta-D-GlcNAc}-L-asparaginyl-[protein] + UDP-N-acetyl-alpha-D-glucosamine = N(4)-{beta-D-GlcNAc-(1->2)-alpha-D-Man-(1->3)-[beta-D-GlcNAc-(1->2)-alpha-D-Man-(1->6)]-beta-D-Man-(1->4)-beta-D-GlcNAc-(1->4)-beta-D-GlcNAc}-L-asparaginyl-[protein] + UDP + H(+) [RHEA:12941]
Member: UDP-N-acetylglucosamine--dolichyl-phosphate N-acetylglucosaminephosphotransferase (EC 2.7.8.15). Genes: JCGZ_22447 (A0A067JQI3)
  a di-trans,poly-cis-dolichyl phosphate + UDP-N-acetyl-alpha-D-glucosamine = an N-acetyl-alpha-D-glucosaminyl-diphospho-di-trans,poly-cis-dolichol + UMP [RHEA:13289]
Member: dolichyl-phosphate beta-D-mannosyltransferase (EC 2.4.1.83). Genes: JCGZ_08088 (A0A067KL12)
  a di-trans,poly-cis-dolichyl phosphate + GDP-alpha-D-mannose = a di-trans,poly-cis-dolichyl beta-D-mannosyl phosphate + GDP [RHEA:21184]
Member: dolichyl-diphosphooligosaccharide--protein glycotransferase (EC 2.4.99.18). Genes: JCGZ_07299 (A0A067KFJ3), JCGZ_17416 (A0A067LN03)
  a di-trans,poly-cis-dolichyl diphosphooligosaccharide + L-asparaginyl-[protein] = N(4)-(oligosaccharide-(1->4)-N-acetyl-beta-D-glucosaminyl-(1->4)-N-acetyl-beta-D-glucosaminyl)-L-asparaginyl-[protein] + a di-trans,poly-cis-dolichyl diphosphate + H(+) [RHEA:22980]
Member: GDP-Man:Man1GlcNAc2-PP-dolichol alpha-1,3-mannosyltransferase (EC 2.4.1.132); GDP-Man:Man2GlcNAc2-PP-dolichol alpha-1,6-mannosyltransferase (EC 2.4.1.257). Genes: JCGZ_10573 (A0A067KII3)
  a beta-D-Man-(1->4)-beta-D-GlcNAc-(1->4)-alpha-D-GlcNAc-diphospho-di-trans,poly-cis-dolichol + GDP-alpha-D-mannose = an alpha-D-Man-(1->3)-beta-D-Man-(1->4)-beta-D-GlcNAc-(1->4)-alpha-D-GlcNAc-diphospho-di-trans,poly-cis-dolichol + GDP + H(+) [RHEA:29515]
  an alpha-D-Man-(1->3)-beta-D-Man-(1->4)-beta-D-GlcNAc-(1->4)-alpha-D-GlcNAc-diphospho-di-trans,poly-cis-dolichol + GDP-alpha-D-mannose = an alpha-D-Man-(1->3)-[alpha-D-Man-(1->6)]-beta-D-Man-(1->4)-beta-D-GlcNAc-(1->4)-alpha-D-GlcNAc-diphospho-di-trans,poly-cis-dolichol + GDP + H(+) [RHEA:29519]
Member: GDP-Man:Man3GlcNAc2-PP-dolichol alpha-1,2-mannosyltransferase (EC 2.4.1.131). Genes: JCGZ_01240 (A0A067LJE0)
  an alpha-D-Man-(1->3)-[alpha-D-Man-(1->6)]-beta-D-Man-(1->4)-beta-D-GlcNAc-(1->4)-alpha-D-GlcNAc-diphospho-di-trans,poly-cis-dolichol + 2 GDP-alpha-D-mannose = an alpha-D-Man-(1->2)-alpha-D-Man-(1->2)-alpha-D-Man-(1->3)-[alpha-D-Man-(1->6)]-beta-D-Man-(1->4)-beta-D-GlcNAc-(1->4)-alpha-D-GlcNAc-diphospho-di-trans,poly-cis-dolichol + 2 GDP + 2 H(+) [RHEA:29523]
Member: ditrans,polycis-polyprenyl diphosphate synthase [(2E,6E)-farnesyl diphosphate specific] (EC 2.5.1.87). Genes: JCGZ_10074 (A0A067LP45)
  n isopentenyl diphosphate + (2E,6E)-farnesyl diphosphate = a di-trans,poly-cis-polyprenyl diphosphate + n diphosphate [RHEA:53008]
Other members. Genes: JCGZ_21212 (A0A067JAD6), JCGZ_25938 (A0A067JE55), JCGZ_26017 (A0A067JE96), JCGZ_01818 (A0A067JFR6), JCGZ_23590 (A0A067JIS5), JCGZ_26602 (A0A067JK81), JCGZ_20382 (A0A067JMN8), JCGZ_20497 (A0A067JMY0), JCGZ_21725 (A0A067JP16), JCGZ_26016 (A0A067JQC0), JCGZ_17674 (A0A067JRD4), JCGZ_16636 (A0A067JZG7), JCGZ_17110 (A0A067K2D6), JCGZ_11557 (A0A067K4N5), JCGZ_19853 (A0A067K5T1), JCGZ_12268 (A0A067K6T2), JCGZ_14740 (A0A067K8T9), JCGZ_14666 (A0A067K9D4), JCGZ_12977 (A0A067K9N2), JCGZ_07669 (A0A067KGG3), JCGZ_14728 (A0A067KJT0), JCGZ_08676 (A0A067KJV4), JCGZ_12027 (A0A067KKF9), JCGZ_08837 (A0A067KMI1), JCGZ_07136 (A0A067KMP8), JCGZ_00899 (A0A067KSM4), JCGZ_04661 (A0A067KSN5), JCGZ_10822 (A0A067KUA3), JCGZ_05000 (A0A067KV48), JCGZ_08051 (A0A067KWY7), JCGZ_15613 (A0A067KYF3), JCGZ_04185 (A0A067L5R5), JCGZ_20057 (A0A067L7J4), JCGZ_10062 (A0A067LCY2), JCGZ_01598 (A0A067LDY8), JCGZ_06497 (A0A067LQA3)
